DNA replication in Clostridium acidisoli DSM 12555

Class: Genetic information processing. Proteins placed by automatic annotation (unreviewed entries).

Member: ribonucleoside-diphosphate reductase (EC 1.17.4.1). Genes: SAMN02745134_03235 (A0A1W1XUR6), SAMN02745134_03236 (A0A1W1XVP7)
  a 2'-deoxyribonucleoside 5'-diphosphate + [thioredoxin]-disulfide + H2O = a ribonucleoside 5'-diphosphate + [thioredoxin]-dithiol [RHEA:23252]
